A KEGG organism pathway
Organism: Athalassotoga saccharophila (Prokaryotes > Bacteria > Thermotogota > Athalassotoga)
Genes are placed on KEGG's reference pathway by orthology. The organism may not use every step.

## Reactions
- UDP-N-acetyl-alpha-D-glucosamine => UDP-N-acetyl-3-(1-carboxyvinyl)-D-glucosamine. Phosphoenolpyruvate + UDP-N-acetyl-alpha-D-glucosamine <=> UDP-N-acetyl-3-(1-carboxyvinyl)-D-glucosamine + Orthophosphate (R00660, EC 2.5.1.7). Catalysed by UDP-N-acetylglucosamine 1-carboxyvinyltransferase: ATHSA_1576, ATHSA_1752.
- UDP-N-acetyl-3-(1-carboxyvinyl)-D-glucosamine => UDP-N-acetylmuramate. UDP-N-acetylmuramate + NAD+ <=> UDP-N-acetyl-3-(1-carboxyvinyl)-D-glucosamine + NADH + H+ (R03191, EC 1.3.1.98). Catalysed by UDP-N-acetylmuramate dehydrogenase: ATHSA_0042, ATHSA_0153.
- UDP-N-acetylmuramate => UDP-N-acetylmuramoyl-L-alanine. ATP + UDP-N-acetylmuramate + L-Alanine <=> ADP + Orthophosphate + UDP-N-acetylmuramoyl-L-alanine (R03193, EC 6.3.2.8). Catalysed by UDP-N-acetylmuramate--alanine ligase: ATHSA_0592.
- UDP-N-acetylmuramoyl-L-alanine => UDP-N-acetylmuramoyl-L-alanyl-D-glutamate. ATP + UDP-N-acetylmuramoyl-L-alanine + D-Glutamate <=> ADP + Orthophosphate + UDP-N-acetylmuramoyl-L-alanyl-D-glutamate (R02783, EC 6.3.2.9). Catalysed by UDP-N-acetylmuramoylalanine--D-glutamate ligase: ATHSA_0418.
- UDP-N-acetylmuramoyl-L-alanyl-gamma-D-glutamyl-L-lysine + D-Alanyl-D-alanine => UDPMurNAc(oyl-L-Ala-D-gamma-Glu-L-Lys-D-Ala-D-Ala). ATP + UDP-N-acetylmuramoyl-L-alanyl-gamma-D-glutamyl-L-lysine + D-Alanyl-D-alanine <=> ADP + Orthophosphate + UDPMurNAc(oyl-L-Ala-D-gamma-Glu-L-Lys-D-Ala-D-Ala) (R04573, EC 6.3.2.10). Catalysed by UDP-N-acetylmuramoyl-tripeptide--D-alanyl-D-alanine ligase: ATHSA_0416.
- UDPMurNAc(oyl-L-Ala-D-gamma-Glu-L-Lys-D-Ala-D-Ala) + di-trans,poly-cis-Undecaprenyl phosphate => MurAc(oyl-L-Ala-D-gamma-Glu-L-Lys-D-Ala-D-Ala)-diphospho-undecaprenol. UDPMurNAc(oyl-L-Ala-D-gamma-Glu-L-Lys-D-Ala-D-Ala) + di-trans,poly-cis-Undecaprenyl phosphate <=> UMP + MurAc(oyl-L-Ala-D-gamma-Glu-L-Lys-D-Ala-D-Ala)-diphospho-undecaprenol (R05629, EC 2.7.8.13). Catalysed by phospho-N-acetylmuramoyl-pentapeptide-transferase: ATHSA_0417.
- MurAc(oyl-L-Ala-D-gamma-Glu-L-Lys-D-Ala-D-Ala)-diphospho-undecaprenol => Undecaprenyl-diphospho-N-acetylmuramoyl-(N-acetylglucosamine)-L-alanyl-gamma-D-glutamyl-L-lysyl-D-alanyl-D-alanine. MurAc(oyl-L-Ala-D-gamma-Glu-L-Lys-D-Ala-D-Ala)-diphospho-undecaprenol + UDP-N-acetyl-alpha-D-glucosamine <=> Undecaprenyl-diphospho-N-acetylmuramoyl-(N-acetylglucosamine)-L-alanyl-gamma-D-glutamyl-L-lysyl-D-alanyl-D-alanine + UDP (R05662, EC 2.4.1.227). Catalysed by UDP-N-acetylglucosamine--N-acetylmuramyl-(pentapeptide) pyrophosphoryl-undecaprenol N-acetylglucosamine transferase: ATHSA_0420.
- UDP-N-acetylmuramoyl-L-alanyl-D-glutamate => UDP-N-acetylmuramoyl-L-alanyl-gamma-D-glutamyl-meso-2,6-diaminopimelate. ATP + UDP-N-acetylmuramoyl-L-alanyl-D-glutamate + meso-2,6-Diaminoheptanedioate <=> ADP + Orthophosphate + UDP-N-acetylmuramoyl-L-alanyl-gamma-D-glutamyl-meso-2,6-diaminopimelate (R02788, EC 6.3.2.13). Catalysed by UDP-N-acetylmuramoyl-L-alanyl-D-glutamate--2,6-diaminopimelate ligase: ATHSA_0415.
- UDP-N-acetylmuramoyl-L-alanyl-gamma-D-glutamyl-meso-2,6-diaminopimelate + D-Alanyl-D-alanine => UDP-N-acetylmuramoyl-L-alanyl-D-glutamyl-6-carboxy-L-lysyl-D-alanyl-D-alanine. ATP + UDP-N-acetylmuramoyl-L-alanyl-gamma-D-glutamyl-meso-2,6-diaminopimelate + D-Alanyl-D-alanine <=> ADP + Orthophosphate + UDP-N-acetylmuramoyl-L-alanyl-D-glutamyl-6-carboxy-L-lysyl-D-alanyl-D-alanine (R04617, EC 6.3.2.10). Catalysed by UDP-N-acetylmuramoyl-tripeptide--D-alanyl-D-alanine ligase: ATHSA_0416.
- UDP-N-acetylmuramoyl-L-alanyl-D-glutamyl-6-carboxy-L-lysyl-D-alanyl-D-alanine + di-trans,poly-cis-Undecaprenyl phosphate => Undecaprenyl-diphospho-N-acetylmuramoyl-L-alanyl-D-glutamyl-meso-2,6-diaminopimeloyl-D-alanyl-D-alanine. UDP-N-acetylmuramoyl-L-alanyl-D-glutamyl-6-carboxy-L-lysyl-D-alanyl-D-alanine + di-trans,poly-cis-Undecaprenyl phosphate <=> UMP + Undecaprenyl-diphospho-N-acetylmuramoyl-L-alanyl-D-glutamyl-meso-2,6-diaminopimeloyl-D-alanyl-D-alanine (R05630, EC 2.7.8.13). Catalysed by phospho-N-acetylmuramoyl-pentapeptide-transferase: ATHSA_0417.
- Undecaprenyl-diphospho-N-acetylmuramoyl-L-alanyl-D-glutamyl-meso-2,6-diaminopimeloyl-D-alanyl-D-alanine => Undecaprenyl-diphospho-N-acetylmuramoyl-(N-acetylglucosamine)-L-alanyl-D-glutamyl-meso-2,6-diaminopimeloyl-D-alanyl-D-alanine. Undecaprenyl-diphospho-N-acetylmuramoyl-L-alanyl-D-glutamyl-meso-2,6-diaminopimeloyl-D-alanyl-D-alanine + UDP-N-acetyl-alpha-D-glucosamine <=> Undecaprenyl-diphospho-N-acetylmuramoyl-(N-acetylglucosamine)-L-alanyl-D-glutamyl-meso-2,6-diaminopimeloyl-D-alanyl-D-alanine + UDP (R05032, EC 2.4.1.227). Catalysed by UDP-N-acetylglucosamine--N-acetylmuramyl-(pentapeptide) pyrophosphoryl-undecaprenol N-acetylglucosamine transferase: ATHSA_0420.
- UDP-N-acetyl-3-(1-carboxyvinyl)-D-glucosamine => UDP-N-acetylmuramate. UDP-N-acetylmuramate + NADP+ <=> UDP-N-acetyl-3-(1-carboxyvinyl)-D-glucosamine + NADPH + H+ (R03192, EC 1.3.1.98). Catalysed by UDP-N-acetylmuramate dehydrogenase: ATHSA_0042, ATHSA_0153.
- D-Alanine <=> D-Alanyl-D-alanine. ATP + 2 D-Alanine <=> ADP + Orthophosphate + D-Alanyl-D-alanine (R01150, EC 6.3.2.4). Catalysed by D-alanine-D-alanine ligase: ATHSA_0523.
- trans,trans-Farnesyl diphosphate => di-trans,poly-cis-Undecaprenyl diphosphate. trans,trans-Farnesyl diphosphate + 8 Isopentenyl diphosphate <=> di-trans,poly-cis-Undecaprenyl diphosphate + 8 Diphosphate (R06447, EC 2.5.1.31). Catalysed by undecaprenyl diphosphate synthase: ATHSA_0031.

## Other genes on the map
- ATHSA_0419: rod shape-determining protein RodA [K03588; EC 2.4.99.28]
- ATHSA_1717: esterase EstB [K21469; EC 3.4.16.4]

The pathway described above: Peptidoglycan biosynthesis - Athalassotoga saccharophila
KEGG pathway asac00550
Class: Metabolism > Glycan biosynthesis and metabolism
